Protein biosynthesis > organelle machinery > plastidial ribosome > small ribosomal subunit proteome > component psRPS7
Oryza brachyantha, MapMan bin assignment (PLAZA 5.0)

Identifier: 17.7.2.2.7
Parent bin: Protein biosynthesis > organelle machinery > plastidial ribosome > small ribosomal subunit proteome

Genes assigned to this bin (1):
- OB08G12290
